Organism: Scytalopus superciliaris. Proteins placed by automatic annotation (unreviewed entries).

Sub-pathway: GMP from XMP (L-Gln route)
Step 1 of 1: GMP synthase (glutamine-hydrolyzing) (EC 6.3.5.2). Genes: Gmps (SCYSUP_R03226, A0A7L1YHG0)
  XMP + L-glutamine + ATP + H2O = GMP + L-glutamate + AMP + diphosphate + 2 H(+) [RHEA:11680]

Pathway: GMP biosynthesis (purine metabolism) in Scytalopus superciliaris.
